LPS core biosynthesis in Sneathiella chungangensis

Class: Bacterial outer membrane biogenesis. Proteins placed by automatic annotation (unreviewed entries).

Member: D-glycero-beta-D-manno-heptose 1-phosphate adenylyltransferase (EC 2.7.7.70); D-glycero-beta-D-manno-heptose-7-phosphate kinase (EC 2.7.1.167). Genes: rfaE1 (GQF03_17050, A0A845MPA3)
  D-glycero-beta-D-manno-heptose 1-phosphate + ATP + H(+) = ADP-D-glycero-beta-D-manno-heptose + diphosphate [RHEA:27465]
  D-glycero-beta-D-manno-heptose 7-phosphate + ATP = D-glycero-beta-D-manno-heptose 1,7-bisphosphate + ADP + H(+) [RHEA:27473]
Member: lipid IVA 3-deoxy-D-manno-octulosonic acid transferase (EC 2.4.99.12). Genes: GQF03_04680 (A0A845MEE0)
  lipid IVA (E. coli) + CMP-3-deoxy-beta-D-manno-octulosonate = alpha-Kdo-(2->6)-lipid IVA (E. coli) + CMP + H(+) [RHEA:28066]
